Organism: Actinocatenispora thailandica. Proteins placed by automatic annotation (unreviewed entries).

Sub-pathway: L-glutamate from L-proline
Step 1 of 2: proline dehydrogenase (EC 1.5.5.2). Genes: putA_1 (Athai_01740, A0A7R7DJL0)
  L-proline + a quinone = (S)-1-pyrroline-5-carboxylate + a quinol + H(+) [RHEA:23784]
Step 2 of 2: L-glutamate gamma-semialdehyde dehydrogenase (EC 1.2.1.88). Genes: putA_2 (Athai_08500, A0A7R7DL45)
  L-glutamate 5-semialdehyde + NAD(+) + H2O = L-glutamate + NADH + 2 H(+) [RHEA:30235]

Pathway: L-proline degradation into L-glutamate (amino-acid degradation) in Actinocatenispora thailandica.
